Pathway: Pentose phosphate pathway - Spiractinospora alimapuensis
KEGG pathway saiu00030
Organism: Spiractinospora alimapuensis (Prokaryotes > Bacteria > Actinomycetota > Spiractinospora)
Projected from a reference pathway through KEGG orthologs, so not all of it need apply to this organism.
Class: Metabolism > Carbohydrate metabolism

Pentose phosphate pathway (Pentose phosphate cycle) (module M00004, complete in this genome)
1. beta-D-Glucose 6-phosphate => D-Glucono-1,5-lactone 6-phosphate. beta-D-Glucose 6-phosphate + NADP+ <=> D-Glucono-1,5-lactone 6-phosphate + NADPH + H+ (R02736, EC 1.1.1.363, 1.1.1.49). Catalysed by glucose-6-phosphate 1-dehydrogenase: J4H86_26140. Alternatively: beta-D-Glucose 6-phosphate + NAD+ <=> D-Glucono-1,5-lactone 6-phosphate + NADH + H+ (R10907, EC 1.1.1.363). Catalysed by glucose-6-phosphate 1-dehydrogenase: J4H86_26140.
2. D-Glucono-1,5-lactone 6-phosphate => 6-Phospho-D-gluconate. D-Glucono-1,5-lactone 6-phosphate + H2O <=> 6-Phospho-D-gluconate (R02035, EC 3.1.1.31). Catalysed by 6-phosphogluconolactonase: pgl (J4H86_26130); 6-phosphogluconolactonase: J4H86_12855.
3. 6-Phospho-D-gluconate => D-Ribulose 5-phosphate. 6-Phospho-D-gluconate + NADP+ <=> D-Ribulose 5-phosphate + CO2 + NADPH + H+ (R01528, EC 1.1.1.44). Catalysed by 6-phosphogluconate dehydrogenase: gndA (J4H86_14325), gnd (J4H86_16455). Alternatively: 6-Phospho-D-gluconate + NAD+ <=> D-Ribulose 5-phosphate + CO2 + NADH + H+ (R10221, EC 1.1.1.343). Catalysed by 6-phosphogluconate dehydrogenase: gndA, gnd.
4. D-Ribulose 5-phosphate <=> D-Xylulose 5-phosphate (R01529, EC 5.1.3.1). Catalysed by ribulose-phosphate 3-epimerase: rpe (J4H86_05200).
5. From the product of step 3: D-Ribulose 5-phosphate <=> D-Ribose 5-phosphate. D-Ribose 5-phosphate <=> D-Ribulose 5-phosphate (R01056, EC 5.3.1.6). Catalysed by ribose 5-phosphate isomerase B: J4H86_24725.
6. D-Ribose 5-phosphate + D-Xylulose 5-phosphate <=> Sedoheptulose 7-phosphate + D-Glyceraldehyde 3-phosphate. Sedoheptulose 7-phosphate + D-Glyceraldehyde 3-phosphate <=> D-Ribose 5-phosphate + D-Xylulose 5-phosphate (R01641, EC 2.2.1.1). Catalysed by transketolase: J4H86_21705.
7. Sedoheptulose 7-phosphate + D-Glyceraldehyde 3-phosphate <=> D-Erythrose 4-phosphate + D-Fructose 6-phosphate (R08575, EC 2.2.1.2). Catalysed by transaldolase: tal (J4H86_26150).
8. D-Erythrose 4-phosphate + D-Xylulose 5-phosphate <=> D-Fructose 6-phosphate + D-Glyceraldehyde 3-phosphate. D-Fructose 6-phosphate + D-Glyceraldehyde 3-phosphate <=> D-Erythrose 4-phosphate + D-Xylulose 5-phosphate (R01067, EC 2.2.1.1). Catalysed by transketolase: J4H86_21705.
9. D-Fructose 6-phosphate <=> alpha-D-Glucose 6-phosphate. alpha-D-Glucose 6-phosphate <=> D-Fructose 6-phosphate (R13199, EC 5.3.1.9). Catalysed by glucose-6-phosphate isomerase: J4H86_26145.
10. alpha-D-Glucose 6-phosphate <=> beta-D-Glucose 6-phosphate (R02739, EC 5.3.1.9). Catalysed by glucose-6-phosphate isomerase: J4H86_26145.

Formaldehyde assimilation, ribulose monophosphate pathway (module M00345, partly present)
1. D-Ribulose 5-phosphate + Formaldehyde <=> D-arabino-Hex-3-ulose 6-phosphate. Reaction R05338. No gene is listed for this step.
2. D-arabino-Hex-3-ulose 6-phosphate <=> D-Fructose 6-phosphate. Reaction R05339. No gene is listed for this step.
3. D-Fructose 6-phosphate => D-Fructose 1,6-bisphosphate. ATP + D-Fructose 6-phosphate <=> ADP + D-Fructose 1,6-bisphosphate (R00756, EC 2.7.1.11). Catalysed by ATP-dependent phosphofructokinase / diphosphate-dependent phosphofructokinase: J4H86_05435.
4. D-Fructose 1,6-bisphosphate <=> D-Glyceraldehyde 3-phosphate. D-Fructose 1,6-bisphosphate <=> Glycerone phosphate + D-Glyceraldehyde 3-phosphate (R01068, EC 4.1.2.13). Catalysed by fructose-bisphosphate aldolase, class II: J4H86_09075, fbaA (J4H86_17330).

Further reactions
2-Dehydro-3-deoxy-6-phospho-D-gluconate <=> D-Glyceraldehyde 3-phosphate + Pyruvate (R05605, EC 4.1.2.14). Catalysed by 2-dehydro-3-deoxyphosphogluconate aldolase / (4S)-4-hydroxy-2-oxoglutarate aldolase: J4H86_14100.
D-Ribose 5-phosphate <=> 5-Phospho-alpha-D-ribose 1-diphosphate. ATP + D-Ribose 5-phosphate <=> AMP + 5-Phospho-alpha-D-ribose 1-diphosphate (R01049, EC 2.7.6.1). Catalysed by ribose-phosphate pyrophosphokinase: J4H86_21750.
2-Dehydro-3-deoxy-D-gluconate => 2-Dehydro-3-deoxy-6-phospho-D-gluconate. ATP + 2-Dehydro-3-deoxy-D-gluconate <=> ADP + 2-Dehydro-3-deoxy-6-phospho-D-gluconate (R01541, EC 2.7.1.45). Catalysed by 2-dehydro-3-deoxygluconokinase: J4H86_14090.
D-Xylulose 5-phosphate => D-Glyceraldehyde 3-phosphate. D-Xylulose 5-phosphate + Orthophosphate <=> Acetyl phosphate + D-Glyceraldehyde 3-phosphate + H2O (R01621, EC 4.1.2.9). Catalysed by xylulose-5-phosphate/fructose-6-phosphate phosphoketolase: J4H86_25175.
D-Fructose 6-phosphate <=> D-Fructose 1,6-bisphosphate. Diphosphate + D-Fructose 6-phosphate <=> Orthophosphate + D-Fructose 1,6-bisphosphate (R00764, EC 2.7.1.90). Catalysed by ATP-dependent phosphofructokinase / diphosphate-dependent phosphofructokinase: J4H86_05435.
D-Fructose 1,6-bisphosphate => D-Fructose 6-phosphate. D-Fructose 1,6-bisphosphate + H2O <=> D-Fructose 6-phosphate + Orthophosphate (R00762, EC 3.1.3.11). Catalysed by fructose-1,6-bisphosphatase II: glpX (J4H86_22095).
alpha-D-Glucose 6-phosphate <=> beta-D-Fructose 6-phosphate (R02740, EC 5.3.1.9). Catalysed by glucose-6-phosphate isomerase: J4H86_26145.
D-Gluconic acid => 6-Phospho-D-gluconate. ATP + D-Gluconic acid <=> ADP + 6-Phospho-D-gluconate (R01737, EC 2.7.1.12). Catalysed by gluconokinase: J4H86_06150.
D-Ribose <=> D-Ribose 5-phosphate. ATP + D-Ribose <=> ADP + D-Ribose 5-phosphate (R01051, EC 2.7.1.15). Catalysed by ribokinase: J4H86_22770, J4H86_23920, J4H86_24760.
2-Deoxy-D-ribose 5-phosphate <=> D-Glyceraldehyde 3-phosphate. 2-Deoxy-D-ribose 5-phosphate <=> D-Glyceraldehyde 3-phosphate + Acetaldehyde (R01066, EC 4.1.2.4). Catalysed by deoxyribose-phosphate aldolase: deoC (J4H86_09455), deoC (J4H86_22765).
Deoxyribose <=> 2-Deoxy-D-ribose 5-phosphate. 2-Deoxy-D-ribose 5-phosphate + ADP <=> Deoxyribose + ATP (R02750, EC 2.7.1.15). Catalysed by ribokinase: J4H86_22770, J4H86_23920, J4H86_24760.

Modules complete in this genome
Pentose phosphate pathway (Pentose phosphate cycle) (M00004)
PRPP biosynthesis, ribose-5P => PRPP (M00005)
Pentose phosphate pathway, oxidative phase, glucose-6P => ribulose-5P (M00006)
Pentose phosphate pathway, non-oxidative phase, fructose-6P => ribose-5P (M00007)
